# DNA damage response > mismatch repair (MMR) > MSH2-x mismatch repair heterodimer components > component MSH3

Organism: Solanum lycopersicum
Source: MapMan bin assignment (MapMan store resource 539)

Genes assigned to this bin (1):
- LOC101248748 (DNA mismatch repair protein MSH3)

Identifier: 14.7.1.2
Parent bin: DNA damage response > mismatch repair (MMR) > MSH2-x mismatch repair heterodimer components
